One subsystem of Chlorella Ohadii GEM (fayazsoleymani/c_ohadii_GEM), a genome-scale metabolic model of Chlorella ohadii: 3 reactions and 3 genes.

- demethylphylloquinol + S-adenosyl-L-methionine => phylloquinol + H+ + S-adenosyl-L-homocysteine in the mitochondrion. demethylphylloquinol methyltransferase (EC 2.1.1.329), encoded by KAI7838169.1.
- 2-carboxy-1,4-naphthoquinone + H+ + phytyl diphosphate => demethylphylloquinone + diphosphate + CO2 in the endoplasmicReticulum. 1,4-dihydroxy-2-naphthoate phytyltransferase;DHNA phytyl transferase (EC 2.5.1.130), encoded by KAI7842330.1.
- H+ + NADPH + demethylphylloquinone => NADP+ + demethylphylloquinol in the chloroplast. demethylphylloquinone dehydrogenase (EC 1.6.5.12), encoded by KAI7840189.1.

Genes: KAI7838169.1, KAI7842330.1, KAI7840189.1

Subsystem: phylloquinol biosynthesis